Pyridoxine 5'-phosphate biosynthesis in Niastella yeongjuensis

Class: Cofactor biosynthesis. Proteins placed by automatic annotation (unreviewed entries).

Sub-pathway: pyridoxine 5'-phosphate from D-erythrose 4-phosphate
Step 3 of 5: phosphoserine transaminase (EC 2.6.1.52). Genes: serC (A4H97_05470, A0A1V9ELE3)
  4-(phosphooxy)-L-threonine + 2-oxoglutarate = (R)-3-hydroxy-2-oxo-4-phosphooxybutanoate + L-glutamate [RHEA:16573]
  O-phospho-L-serine + 2-oxoglutarate = 3-phosphooxypyruvate + L-glutamate [RHEA:14329]
Step 5 of 5: pyridoxine 5'-phosphate synthase (EC 2.6.99.2). Genes: pdxJ (A4H97_26125, A0A1V9F1E8)
  3-amino-2-oxopropyl phosphate + 1-deoxy-D-xylulose 5-phosphate = pyridoxine 5'-phosphate + phosphate + 2 H2O + H(+) [RHEA:15265]
